N-glycan degradation in Prevotella buccae D17
Subsystem of AGORA2 Prevotella buccae D17, a genome-scale metabolic model of Prevotella buccae D17, version 2.01. It holds 8 reactions and 36 genes.
Reactions are grouped by the subsystem they have in other AGORA2 strains.

1. alpha-L-fucoside fucohydrolase
   alpha-L-Fucoside + H2O <=> L-fucose + alcohol  (cytoplasm)
   Genes: WP_039857910.1 or HMPREF0649_RS05605 or WP_004342917.1 or WP_039857580.1 or WP_004343745.1 or HMPREF0649_RS06980

2. Acylneuraminyl hydrolase
   N-acetylneuraminate + GT1b <=> GQ1 + H2O  (cytoplasm)
   Genes: HMPREF0649_RS13075 or WP_004340481.1 or HMPREF0649_RS04910 or HMPREF0649_RS04415 or HMPREF0649_RS12890 or HMPREF0649_RS05230 or WP_004343657.1 or HMPREF0649_RS01700

3. Acylneuraminyl hydrolase
   N-acetylneuraminate + D-galactosyl-N-acylsphingosine + H+ <=> N-Acetylneuraminyl-Galactosylceramide + H2O  (cytoplasm)
   Genes: HMPREF0649_RS05230 or HMPREF0649_RS01700 or WP_004343657.1 or HMPREF0649_RS13075 or WP_004340481.1 or HMPREF0649_RS04910 or HMPREF0649_RS12890 or HMPREF0649_RS04415

4. beta-D-mannoside mannohydrolase
   beta-D-Mannoside + H2O <=> D-Mannose + ROH  (cytoplasm)
   Genes: WP_050764341.1 or WP_039858099.1

5. D-Glucoside glucohydrolase, EC 3.2.1.20, 3.2.1.22
   D-Glucoside + H2O <=> D-glucose + ROH  (cytoplasm)
   Genes: WP_050764341.1 or WP_039858099.1

6. D-Fuconate hydro-lyase
   D-Fuconate <=> 2-Dehydro-3-deoxy-D-fuconate + H2O  (cytoplasm)
   Genes: WP_004340539.1

7. D-Galactosyl-N-acetyl-D-galactosaminyl-(N-acetylneuraminyl)-D- galactosyl-D-glucosylceramide galactohydrolase
   ganglioside GM1 + H2O <=> N-Acetyl-D-galactosaminyl-1,4-beta-N-acetylneuraminyl-2,3-alpha-D- galactosyl-1,4-beta-D-glucosylceramide + D-Galactose  (cytoplasm)
   Genes: WP_004341105.1 or HMPREF0649_RS08485 or WP_004341513.1 or HMPREF0649_RS10720 or HMPREF0649_RS03480 or HMPREF0649_RS05110 or HMPREF0649_RS13315 or HMPREF0649_RS03550 or HMPREF0649_RS03465 or HMPREF0649_RS04850 or WP_039858229.1 or WP_004342376.1 or WP_039859102.1 or HMPREF0649_RS03925 or WP_004341099.1 or HMPREF0649_RS03585 or HMPREF0649_RS08750

8. UDP-alpha-D-galactose:D-galactosyl-(1->4)-beta-D-glucosyl-R 3-beta-galactosyltransferase
   D-Galactosyl-1,4-beta-D-glucosyl-R + UDP-D-galactose(2-) <=> D-Galactosyl-1,3-beta-D-galactosyl-1,4-beta-D-glucosyl-R + H+ + UDP  (cytoplasm)
   Genes: WP_004340177.1 or HMPREF0649_RS00800